Ubiquinone and other terpenoid-quinone biosynthesis - Calothrix sp. NIES-2098
KEGG pathway caln00130
Organism: Calothrix sp. NIES-2098 (Prokaryotes > Bacteria > Cyanobacteriota > Calothrix)
Genes are placed on KEGG's reference pathway by orthology. The organism may not use every step.
Class: Metabolism > Metabolism of cofactors and vitamins

[Phylloquinone biosynthesis, chorismate (+ phytyl-PP) => phylloquinol (module M00932, complete in this genome)]
Step 1: Chorismate <=> Isochorismate (R01717, EC 5.4.4.2). Catalysed by menaquinone-specific isochorismate synthase: NIES2098_62320.
Step 2: Isochorismate => 2-Succinyl-5-enolpyruvyl-6-hydroxy-3-cyclohexene-1-carboxylate. Isochorismate + 2-Oxoglutarate <=> 2-Succinyl-5-enolpyruvyl-6-hydroxy-3-cyclohexene-1-carboxylate + CO2 (R08165, EC 2.2.1.9). Catalysed by 2-succinyl-5-enolpyruvyl-6-hydroxy-3-cyclohexene-1-carboxylate synthase: NIES2098_55180.
Step 3: 2-Succinyl-5-enolpyruvyl-6-hydroxy-3-cyclohexene-1-carboxylate => (1R,6R)-6-Hydroxy-2-succinylcyclohexa-2,4-diene-1-carboxylate. 2-Succinyl-5-enolpyruvyl-6-hydroxy-3-cyclohexene-1-carboxylate <=> (1R,6R)-6-Hydroxy-2-succinylcyclohexa-2,4-diene-1-carboxylate + Pyruvate (R08166, EC 4.2.99.20). Catalysed by 2-succinyl-6-hydroxy-2,4-cyclohexadiene-1-carboxylate synthase: NIES2098_09680.
Step 4: (1R,6R)-6-Hydroxy-2-succinylcyclohexa-2,4-diene-1-carboxylate => 2-Succinylbenzoate. 2-Succinylbenzoate + H2O <=> (1R,6R)-6-Hydroxy-2-succinylcyclohexa-2,4-diene-1-carboxylate (R04031, EC 4.2.1.113). Catalysed by o-succinylbenzoate synthase: menC (NIES2098_62340).
Step 5: 2-Succinylbenzoate => 2-Succinylbenzoyl-CoA. ATP + 2-Succinylbenzoate + CoA <=> AMP + Diphosphate + 2-Succinylbenzoyl-CoA (R04030, EC 6.2.1.26). Catalysed by o-succinylbenzoate---CoA ligase: NIES2098_62350.
Step 6: 2-Succinylbenzoyl-CoA <=> 1,4-Dihydroxy-2-naphthoyl-CoA. 2-Succinylbenzoyl-CoA <=> 1,4-Dihydroxy-2-naphthoyl-CoA + H2O (R07263, EC 4.1.3.36). Catalysed by naphthoate synthase: NIES2098_55220.
Step 7: 1,4-Dihydroxy-2-naphthoyl-CoA => 1,4-Dihydroxy-2-naphthoate. 1,4-Dihydroxy-2-naphthoyl-CoA + H2O <=> 1,4-Dihydroxy-2-naphthoate + CoA (R07262, EC 3.1.2.28). Catalysed by 1,4-dihydroxy-2-naphthoyl-CoA hydrolase: NIES2098_62360.
Step 8: 1,4-Dihydroxy-2-naphthoate => 2-Carboxy-1,4-naphthoquinone. Reaction R12254. No gene is listed for this step.
Step 9: 2-Carboxy-1,4-naphthoquinone + Phytyl diphosphate => 2-Phytyl-1,4-naphthoquinone. Phytyl diphosphate + 2-Carboxy-1,4-naphthoquinone <=> 2-Phytyl-1,4-naphthoquinone + Diphosphate + CO2 (R12255, EC 2.5.1.130). Catalysed by 2-carboxy-1,4-naphthoquinone phytyltransferase: NIES2098_62330.
Step 10: 2-Phytyl-1,4-naphthoquinone => Demethylphylloquinol. 2-Phytyl-1,4-naphthoquinone + NADPH + H+ <=> Demethylphylloquinol + NADP+ (R11061, EC 1.6.5.12). Catalysed by demethylphylloquinone reductase: NIES2098_10340.
Step 11: Demethylphylloquinol => Phylloquinol. Demethylphylloquinol + S-Adenosyl-L-methionine <=> Phylloquinol + S-Adenosyl-L-homocysteine (R04994, EC 2.1.1.329). Catalysed by demethylphylloquinol methyltransferase: ubiE (NIES2098_70430).

[Tocopherol/tocotorienol biosynthesis, homogentisate + phytyl/geranylgeranyl-PP => tocopherol/tocotorienol (module M00112, partly present)]
Step 1: Phytyl diphosphate + Homogentisate => 2-Methyl-6-phytylquinol. Phytyl diphosphate + Homogentisate <=> 2-Methyl-6-phytylquinol + Diphosphate + CO2 (R07500, EC 2.5.1.115). Catalysed by homogentisate phytyltransferase / homogentisate geranylgeranyltransferase: ubiA_2 (NIES2098_40960).
Step 2: 2-Methyl-6-phytylquinol => 2,3-Dimethyl-5-phytylquinol. Reaction R07501. No gene is listed for this step.
Step 3: 2,3-Dimethyl-5-phytylquinol <=> gamma-Tocopherol (R07502, EC 5.5.1.24). Catalysed by tocopherol cyclase: NIES2098_38250.
Step 4: gamma-Tocopherol => alpha-Tocopherol. S-Adenosyl-L-methionine + gamma-Tocopherol <=> S-Adenosyl-L-homocysteine + alpha-Tocopherol (R07236, EC 2.1.1.95). Catalysed by tocopherol O-methyltransferase: NIES2098_40970.
Step 5: From the product of step 1: 2-Methyl-6-phytylquinol <=> delta-Tocopherol (R07503, EC 5.5.1.24). Catalysed by tocopherol cyclase: NIES2098_38250.
Step 6: delta-Tocopherol => beta-Tocopherol. delta-Tocopherol + S-Adenosyl-L-methionine <=> beta-Tocopherol + S-Adenosyl-L-homocysteine (R07504, EC 2.1.1.95). Catalysed by tocopherol O-methyltransferase: NIES2098_40970.
Step 7: From the substrate of step 1: Geranylgeranyl diphosphate + Homogentisate => 6-Geranylgeranyl-2-methylbenzene-1,4-diol. Geranylgeranyl diphosphate + Homogentisate <=> Diphosphate + 6-Geranylgeranyl-2-methylbenzene-1,4-diol + CO2 (R10708, EC 2.5.1.116). Catalysed by homogentisate phytyltransferase / homogentisate geranylgeranyltransferase: ubiA_2.
Step 8: 6-Geranylgeranyl-2-methylbenzene-1,4-diol => 6-Geranylgeranyl-2,3-dimethylbenzene-1,4-diol. Reaction R10710. No gene is listed for this step.
Step 9: 6-Geranylgeranyl-2,3-dimethylbenzene-1,4-diol => gamma-Tocotrienol. gamma-Tocotrienol <=> 6-Geranylgeranyl-2,3-dimethylbenzene-1,4-diol (R10624, EC 5.5.1.24). Catalysed by tocopherol cyclase: NIES2098_38250.
Step 10: gamma-Tocotrienol => alpha-Tocotrienol. S-Adenosyl-L-methionine + gamma-Tocotrienol <=> S-Adenosyl-L-homocysteine + alpha-Tocotrienol (R10491, EC 2.1.1.95). Catalysed by tocopherol O-methyltransferase: NIES2098_40970.
Step 11: From the product of step 7: 6-Geranylgeranyl-2-methylbenzene-1,4-diol => delta-Tocotrienol. delta-Tocotrienol <=> 6-Geranylgeranyl-2-methylbenzene-1,4-diol (R10623, EC 5.5.1.24). Catalysed by tocopherol cyclase: NIES2098_38250.
Step 12: delta-Tocotrienol => beta-Tocotrienol. S-Adenosyl-L-methionine + delta-Tocotrienol <=> S-Adenosyl-L-homocysteine + beta-Tocotrienol (R10492, EC 2.1.1.95). Catalysed by tocopherol O-methyltransferase: NIES2098_40970.

[Further reactions]
- 4-Hydroxybenzoate + all-trans-Polyprenyl diphosphate => 4-Hydroxy-3-polyprenylbenzoate. all-trans-Polyprenyl diphosphate + 4-Hydroxybenzoate <=> 4-Hydroxy-3-polyprenylbenzoate + Diphosphate (R05000, EC 2.5.1.39). Catalysed by 4-hydroxybenzoate polyprenyltransferase: NIES2098_19730.
- Chorismate <=> 4-Hydroxybenzoate. 4-Hydroxybenzoate + Pyruvate <=> Chorismate (R01302, EC 4.1.3.40). Catalysed by chorismate lyase: NIES2098_59920.
- 4-Hydroxy-3-polyprenylbenzoate => 2-Polyprenylphenol. 2-Polyprenylphenol + CO2 <=> 4-Hydroxy-3-polyprenylbenzoate (R04985, EC 4.1.1.98). Catalysed by 4-hydroxy-3-polyprenylbenzoate decarboxylase: NIES2098_00440; flavin prenyltransferase: NIES2098_56340.
- 2-Polyprenyl-6-methoxyphenol => 2-Methoxy-6-all-trans-polyprenyl-1,4-benzoquinol. 2-Polyprenyl-6-methoxyphenol + Oxygen <=> 2-Methoxy-6-all-trans-polyprenyl-1,4-benzoquinol + H2O (R12658, EC 1.14.13.-). Catalysed by 2-octaprenyl-6-methoxyphenol hydroxylase: NIES2098_45530.
- Phylloquinone => Phylloquinol. Phylloquinone + NADH + H+ <=> Phylloquinol + NAD+ (R03816, EC 1.6.5.2). Catalysed by NAD(P)H dehydrogenase (quinone): NIES2098_19100.
- Menaquinone => Menaquinol. Menaquinone + H+ + NADH <=> Menaquinol + NAD+ (R02964, EC 1.6.5.2). Catalysed by NAD(P)H dehydrogenase (quinone): NIES2098_19100.
- 3-(4-Hydroxyphenyl)pyruvate => Homogentisate. 3-(4-Hydroxyphenyl)pyruvate + Oxygen <=> Homogentisate + CO2 (R02521, EC 1.13.11.27). Catalysed by 4-hydroxyphenylpyruvate dioxygenase: NIES2098_16310, NIES2098_63860.
- 2-Polyprenyl-6-methoxyphenol + Oxygen <=> 2-Polyprenyl-6-methoxy-1,4-benzoquinone + H2O (R08773, EC 1.14.13.-). Catalysed by 2-octaprenyl-6-methoxyphenol hydroxylase: NIES2098_45530.

[Modules complete in this genome]
- Phylloquinone biosynthesis, chorismate (+ phytyl-PP) => phylloquinol (M00932)
